5-deoxystrigol biosynthesis

Organism: Sorghum bicolor
Source: SorghumBicolorCyc table of 20230103 (computationally predicted pathway/genome database)

Reaction steps:
1. β-carotene <=> 9-cis-β-carotene (EC 5.2.1.14; RXN-13641)
   enzyme: β-carotene isomerase, encoded by Sobic.009G030800, Sobic.005G168200, Sobic.007G016600
2. 9-cis-β-carotene + dioxygen => 9-cis-10'-apo-β-carotenal + β-ionone (EC 1.13.11.68; RXN-13642)
   enzyme: 9-cis-β-carotene 9',10'-cleavage dioxygenase, encoded by Sobic.006G170300
3. 9-cis-10'-apo-β-carotenal + 2 dioxygen => carlactone + (2E,4E,6E)-7-hydroxy-4-methylhepta-2,4,6-trienal (EC 1.13.11.69; RXN-13643)
   enzyme: 9-cis-10'-apo-β-carotenal cleavage dioxygenase, encoded by Sobic.003G293600, Sobic.005G002500, Sobic.005G105700, Sobic.007G170300, Sobic.002G380550
4. carlactone + dioxygen + an oxidized electron carrier => carlactone carboxylate + a reduced two electron carrier + H+ (RXN-13644)
   no enzyme is linked to this step in the database
5. carlactone carboxylate + an oxidized electron carrier + H+ => (+)-5-deoxystrigol + a reduced two electron carrier (RXN-13645)
   no enzyme is linked to this step in the database

Genes (9): Sobic.009G030800, Sobic.005G168200, Sobic.007G016600, Sobic.006G170300, Sobic.003G293600, Sobic.005G002500, Sobic.005G105700, Sobic.007G170300, Sobic.002G380550

Identifier: PWY-7101
Pathway class: Plant Hormone Biosynthesis
Linked pathways: β-carotene -> β-carotene biosynthesis
Evidence in the reference record: computational

Summary (from the reference record of this pathway):
General Background Strigolactones are plant hormones that stimulate the branching and growth of symbiotic arbuscular mycorrhizal fungi, but inhibit plant shoot branching. They promote the probability of establishment of a symbiotic association between the plant and the fungi. The first strigolactone ((+)-strigol) was described from Gossypium hirsutum (cotton) infected by the root parasitic weeds Striga (witchweed) (hence the name). It has been shown that the seeds of the parasites germinated only if they were exposed to stimulant molecules present in the root exudate of the host. Although the nature of strigol was not understood at the time, it was observed that it was active at hormonal levels [PMID 17780042]. Discovery of additional strigolactones from other plants followed, such as sorgolactone from Sorghum bicolor, alectrol from Vigna unguiculata and (+)-orobanchol from Trifolium pratense (red clover). The real purpose of strigolactones, which was understood 40 years after the discovery of strigol, is to promote the formation of symbiotic associations known as arbuscular mycorrhiza, which consist of close interaction between the plants roots and Glomeromycota fungi [PMID 15944706, 16574693]. Arbuscular mycorrhiza, which are found in more than 80% of higher plant species, are one of the most ancient symbioses of land plants. The fungi acquire and deliver nutrients to the plants, which in return provide the fungi with carbohydrates produced by photosynthesis [PMID 15944687]. The lactones induce extensive hyphal branching in germinating spores of the fungi, which increases the chance of contact with the root and subsequently infecting it. The branching phenomenon has been known for more than 30 years before the identity of the chemical signal that promotes it has been traced to strigolactone. Since strigolactones are very labile and active at concentrations as low as picomolar, they are active only in close proximity to potential host roots, ensuring successful interaction between the fungi and the roots. About This Pathway Although the involvement of several dioxygenases in the pathway has been found earlier, full understanding of the earlier steps of the pathway leading to strigolactones biosynthesis was obtained only in 2012 [PMID 22422982]. The first committed step is catalyzed by a β-carotene isomerase, which converts the all-trans version of β-carotene to 9-cis-β-carotene. A dioxygenase, encoded by the CCD7 gene, cleaves this molecule between the 10' and 9' positions, producing 9-cis-10'-apo-β-carotenal (and releasing β-ionone). The key enzyme of the pathway, encoded by the CCD8 gene, catalyzes a complex reaction that involves the incorporation of two oxygen molecules and complete rearrangement, resulting in carlactone, a precursor of strigolactones that already contains some of the important structural features [PMID 22422982]. While the later steps of the pathway are not known yet, it has been proposed that only two additional steps may be necessary to obtain the synthesis of (+)-5-deoxystrigol [PMID 22422982].
